MapMan bin: Secondary metabolism > phenolics > flavonoid biosynthesis > chalcones > chalcone synthase activity > regulatory substrate adaptor of SCF ubiquitin ligase (KFB-CHS)
Species: Capsicum annuum
Database: MapMan bin assignment (PLAZA 5.0)
Identifier: 9.2.2.2.1.2
Parent bin: Secondary metabolism > phenolics > flavonoid biosynthesis > chalcones > chalcone synthase activity

Genes assigned to this bin (2):
- CAN.G728.4
- CAN.G771.60
